A KEGG organism pathway
Organism: Pseudomonas promysalinigenes (Prokaryotes > Bacteria > other Gammaproteobacteria > Pseudomonas)
Projected from a reference pathway through KEGG orthologs, so not all of it need apply to this organism.
Only part of this genome's gene assignments is listed here.

## Reactions
sn-Glycerol 3-phosphate => 1-Acyl-sn-glycerol 3-phosphate. sn-Glycerol 3-phosphate + Acyl-CoA <=> 1-Acyl-sn-glycerol 3-phosphate + CoA (R00851, EC 2.3.1.15). Catalysed by glycerol-3-phosphate O-acyltransferase: plsB (HU725_017675).
Glycerol => sn-Glycerol 3-phosphate. ATP + Glycerol <=> ADP + sn-Glycerol 3-phosphate (R00847, EC 2.7.1.30). Catalysed by glycerol kinase: glpK (HU725_005125).
Acyl phosphate + sn-Glycerol 3-phosphate => 1-Acyl-sn-glycerol 3-phosphate. Acyl phosphate + sn-Glycerol 3-phosphate <=> 1-Acyl-sn-glycerol 3-phosphate + Orthophosphate (R12241, EC 2.3.1.275). Catalysed by acyl phosphate:glycerol-3-phosphate acyltransferase: plsY (HU725_001955).
1,2-Diacyl-sn-glycerol => Phosphatidate. ATP + 1,2-Diacyl-sn-glycerol <=> ADP + Phosphatidate (R02240, EC 2.7.1.107). Catalysed by diacylglycerol kinase (ATP): HU725_017300.
Glycerol <=> D-Glyceraldehyde. Glycerol + NADP+ <=> D-Glyceraldehyde + NADPH + H+ (R01041, EC 1.1.1.2). Catalysed by alcohol dehydrogenase (NADP+): calA (HU725_009245).
Acyl-[acyl-carrier protein] => Acyl phosphate. Acyl-[acyl-carrier protein] + Orthophosphate <=> Acyl phosphate + Acyl-carrier protein (R12240, EC 2.3.1.274). Catalysed by phosphate acyltransferase: plsX (HU725_006960).

This pathway is Glycerolipid metabolism - Pseudomonas promysalinigenes.
KEGG pathway pprg00561
Class: Metabolism > Lipid metabolism
